γ-glutamyl cycle

Organism: Vitis vinifera
Source: GrapeCyc enzyme list, placed on PMN pathways by enzyme name (computationally predicted pathway/genome database)

Reaction steps:
1. L-cysteinylglycine + H2O => L-cysteine + glycine (EC 3.4.13.18; RXN-6622)
   no enzyme is linked to this step in the database
   follows step 5
2. 5-oxo-L-proline + 2 H2O + ATP => H+ + L-glutamate + phosphate + ADP (EC 3.5.2.9; 5-OXOPROLINASE-ATP-HYDROLYSING-RXN)
   enzyme: 5-oxoprolinase, encoded by Vitvi08g01177
   follows step 6
[glutathione biosynthesis]
3. L-glutamate + L-cysteine + ATP => γ-L-glutamyl-L-cysteine + ADP + phosphate + H+ (EC 6.3.2.2; GLUTCYSLIG-RXN)
   no enzyme is linked to this step in the database
4. glycine + γ-L-glutamyl-L-cysteine + ATP => glutathione + ADP + phosphate + H+ (EC 6.3.2.3; GLUTATHIONE-SYN-RXN)
   enzyme: glutathione synthetase, encoded by Vitvi14g00291
5. glutathione + a proteinogenic amino acid => an α-(γ-L-glutamyl)-L-amino acid + L-cysteinylglycine (EC 2.3.2.2; RXN-6601)
   no enzyme is linked to this step in the database
6. an α-(γ-L-glutamyl)-L-amino acid => an L-amino acid + 5-oxo-L-proline (EC 4.3.2.9; GAMMA-GLUTAMYLCYCLOTRANSFERASE-RXN)
   no enzyme is linked to this step in the database

Genes (2): Vitvi08g01177, Vitvi14g00291

Identifier: PWY-4041
Synonyms: glutathione metabolism
Pathway class: Reductant Biosynthesis
Sub-pathways: glutathione biosynthesis
Evidence in the reference record: computational

Summary (from the reference record of this pathway):
General background: The γ-glutamyl cycle has long been regarded as a glutathione-dependent amino acid transport system across membranes into cells such as L-cysteine, L-methionine, and L-glutamine [PMID 5274454]. Others have considered the cycle as a producer of extracellular signals, i.e. gamma-glutamyl amino acids, that are converted, for example to 5-oxoproline, which activates uptake and/or metabolism of amino acids [PMID 2575355]. In either case it has been demonstrated that the γ-glutamyl cycle links the intracellular glutathione biosynthesis and the consumption of glutathione, which represents the major thiol and reductant in eukaryotic organisms. About the pathway: The first step in the cycle comprises the formation of γ-glutamyl amino acids by cleaving the γ-peptide bond between glutamate and cysteine. The enzyme(s), i.e. γ-glutamyltransferase (GGT - syn. γ-glutamyl transpeptidase, EC 2.3.2.2) has been identified and partially characterized in Arabidopsis thaliana. It has been shown that the two identified genes encoding GGT are differentially expressed indicating variant functions in special tissues [PMID 17316175]. The following steps catalyzed by γ-glutamylcyclotransferase and 5-oxoprolinase producing 5-oxoproline and L-glutamate, respectively. Those enzymes have not yet been characterized in Arabidopsis, but have been shown to be present in plants [PMID 9601076] [PMID 7445678] [PMID 16660609] [PMID 11302195]. The final steps to close the cycle are carried out by glutamate-cysteine ligase and glutathione-synthase. The formation of the amide linkage between cycsteine and glutamate is catalyzed by the glutamate-cysteine ligase; the reaction has been regarded as rate-limiting step in the formation of glutathione and was characterized in Arabidopsis thaliana [PMID 1112810] [PMID 7937837]. Glutathione synthetase is a physiological dimer and catalyzes the ATP-dependent conversion of L-γ-glutamylcysteine to glutathione. The enzyme has been found and characterized in Arabidopsis confirming its molecular function by recombinant expressed protein and functional complementation of glutathione synthase deficient heterologous organisms [PMID 8612643] [PMID 8914526] [PMID 15302873].
